A KEGG organism pathway
Organism: Rhodoferax sp. WC2427 (Prokaryotes > Bacteria > Betaproteobacteria > Rhodoferax)
Projected from a reference pathway through KEGG orthologs, so not all of it need apply to this organism.

[Interactions and regulation (reference wiring, genes placed by orthology)]
* AB3G31_12250 [acrA]/AB3G31_16280 [acrA]/AB3G31_21615 [acrA] binds AB3G31_12255 [acrB]/AB3G31_16275 [acrB]/AB3G31_21620 [acrB].
* The complex of AB3G31_12250 [acrA]/AB3G31_16280 [acrA]/AB3G31_21615 [acrA] + AB3G31_12255 [acrB]/AB3G31_16275 [acrB]/AB3G31_21620 [acrB] binds AB3G31_12270 [tolC].
* lpxA activates KDO2-lipid A.

[Genes]
* AB3G31_14430: phosphoethanolamine--lipid A transferase [K03760; EC 2.7.8.43]
* AB3G31_11425: N-acetylmuramoyl-L-alanine amidase [K01448; EC 3.5.1.28]
* AB3G31_04480: DegQ family serine endoprotease [K04771; EC 3.4.21.107]
* AB3G31_16425: Do family serine endopeptidase [K04771; EC 3.4.21.107]
* AB3G31_20140: thiol:disulfide interchange protein DsbA/DsbL [K03673; EC 1.8.4.15]
* AB3G31_09830: peptidylprolyl isomerase [K03767; EC 5.2.1.8]
* AB3G31_12250: efflux RND transporter periplasmic adaptor subunit [K03585]
* AB3G31_16280: efflux RND transporter periplasmic adaptor subunit [K03585]
* AB3G31_21615: efflux RND transporter periplasmic adaptor subunit [K03585]
* AB3G31_12255: efflux RND transporter permease subunit [K18138]
* AB3G31_16275: multidrug efflux RND transporter permease subunit [K18138]
* AB3G31_21620: efflux RND transporter permease subunit [K18138]
* AB3G31_12270: TolC family outer membrane protein [K12340]
* lpxA (AB3G31_05205): (GenBank) acyl-ACP--UDP-N-acetylglucosamine O-acyltransferase [K00677; EC 2.3.1.129]
* AB3G31_07350: MBOAT family O-acyltransferase [K03739]
* AB3G31_21785

This pathway is Cationic antimicrobial peptide (CAMP) resistance - Rhodoferax sp. WC2427.
KEGG pathway rhof01503
Class: Human Diseases > Drug resistance: antimicrobial

Cationic antimicrobial peptides (CAMPs) play an important role in host defense against microbial infection and are key components of the innate immune response. These are found among all classes of life ranging from prokaryotes to humans. In addition to the natural peptides, thousands of synthetic variants have been produced. CAMPs weaken the integrity of the bacterial inner and outer membranes and subsequently kill bacterial cells. On the other hand, bacteria have developed a number of mechanisms against CAMPs. These resistance mechanisms include decreased affinity to CAMPs by substitution of anionic cell surface constituents with cationic molecules; biosynthesis and crosslinking of cell envelope components; external trapping mechanisms that bind or neutralize the CAMPs by direct secretion of proteins, or the release of CAMPs binding molecules from the host cell surface; membrane efflux pumps; and production of peptidases.
